One subsystem of EMBL GEMs Pedobacter suwonensis DSM 18130, a genome-scale metabolic model of Pedobacter suwonensis DSM 18130: 4 reactions and 3 genes.
The model file names no subsystems; reactions are grouped by the subsystem or pathway that their identifiers have in BiGG, VMH, KEGG or MetaCyc, so a group may be only a fragment of its pathway.

1. Glycine C acetyltransferase  irreversible, EC 2.3.1.37
   L-2-Amino-3-oxobutanoate + CoA -> Acetyl-CoA + Glycine  (cytosol)
   Genes: WP_090986145.1

2. HSDx, EC 1.1.1.3
   L-Homoserine + NAD+ <-> L-Aspartate 4-semialdehyde + H+ + NADH  (cytosol)
   Genes: WP_090979421.1

3. L-allo-Threonine Aldolase, EC 4.1.2.5
   L-Allo-threonine -> Acetaldehyde + Glycine  (cytosol)
   Genes: WP_090988340.1

4. Threonine aldolase, EC 4.1.2.5
   L-Threonine -> Acetaldehyde + Glycine  (cytosol)
   Genes: WP_090988340.1

Genes: WP_090986145.1, WP_090979421.1, WP_090988340.1

Subsystem: Glycine, serine, alanine, and threonine metabolism